# Basal transcription factors - Haloprofundus sp. MHR1
KEGG pathway halm03022
Organism: Haloprofundus sp. MHR1 (Prokaryotes > Archaea > Methanobacteriota > Haloprofundus)
Derived from the reference map by orthology, which does not show that the pathway is active here.
Class: Genetic Information Processing > Transcription

Genes:
- FCF25_01565: transcription initiation factor IIB family protein [K03124]
- FCF25_07875: transcription initiation factor IIB family protein [K03124]
- FCF25_10465: transcription initiation factor IIB [K03124]
- FCF25_10835: transcription initiation factor IIB [K03124]
- FCF25_12040: transcription initiation factor IIB [K03124]
- FCF25_13500: transcription initiation factor IIB [K03124]
- FCF25_15390: transcription initiation factor IIB [K03124]
- FCF25_00205: TATA-box-binding protein [K03120]
- FCF25_07430: TATA-box-binding protein [K03120]
- FCF25_13870: transcription factor [K03136]
- FCF25_00180: DEAD/DEAH box helicase [K10843; EC 5.6.2.4]
- FCF25_06905: ATP-dependent DNA helicase [K10844; EC 5.6.2.3]
- FCF25_14250: ATP-dependent DNA helicase [K10844; EC 5.6.2.3]
